Nitrate reduction (assimilation) in Methylobrevis pamukkalensis

Class: Nitrogen metabolism. Proteins placed by automatic annotation (unreviewed entries).

Other members. Genes: nasD_2 (A6302_01856, A0A1E3H3B1)
